Pathway: One carbon pool by folate - Thermothelomyces thermophilus
KEGG pathway mtm00670
Organism: Thermothelomyces thermophilus (Eukaryotes > Fungi > Ascomycetes > Sordariomycetes)
Genes are placed on KEGG's reference pathway by orthology. The organism may not use every step.
Class: Metabolism > Metabolism of cofactors and vitamins

C1-unit interconversion, eukaryotes (module M00141, complete in this genome):
(1) Tetrahydrofolate <=> 5,10-Methylenetetrahydrofolate. 5,10-Methylenetetrahydrofolate + Glycine + H2O <=> Tetrahydrofolate + L-Serine (R00945, EC 2.1.2.1). Catalysed by glycine hydroxymethyltransferase: MYCTH_2067613, MYCTH_2307642.
(2) 5,10-Methylenetetrahydrofolate <=> 5,10-Methenyltetrahydrofolate. 5,10-Methylenetetrahydrofolate + NADP+ <=> 5,10-Methenyltetrahydrofolate + NADPH (R01220, EC 1.5.1.5). Catalysed by methylenetetrahydrofolate dehydrogenase (NADP+) / methenyltetrahydrofolate cyclohydrolase / formyltetrahydrofolate synthetase: MYCTH_2307368. Alternatively: 5,10-Methylenetetrahydrofolate + NAD+ <=> 5,10-Methenyltetrahydrofolate + NADH (R01218, EC 1.5.1.15). Catalysed by methylenetetrahydrofolate dehydrogenase (NAD+): MYCTH_2296847.
(3) 5,10-Methenyltetrahydrofolate <=> 10-Formyltetrahydrofolate. 5,10-Methenyltetrahydrofolate + H2O <=> 10-Formyltetrahydrofolate + H+ (R01655, EC 3.5.4.9). Catalysed by methylenetetrahydrofolate dehydrogenase (NADP+) / methenyltetrahydrofolate cyclohydrolase / formyltetrahydrofolate synthetase: MYCTH_2307368.
(4) 10-Formyltetrahydrofolate <=> Tetrahydrofolate. Tetrahydrofolate + Formate + ATP <=> ADP + Orthophosphate + 10-Formyltetrahydrofolate (R00943, EC 6.3.4.3). Catalysed by methylenetetrahydrofolate dehydrogenase (NADP+) / methenyltetrahydrofolate cyclohydrolase / formyltetrahydrofolate synthetase: MYCTH_2307368.

Further reactions:
- Tetrahydrofolate <=> 5,10-Methylenetetrahydrofolate. [Protein]-S8-aminomethyldihydrolipoyllysine + Tetrahydrofolate <=> Dihydrolipoylprotein + 5,10-Methylenetetrahydrofolate + Ammonia (R04125, EC 2.1.2.10). Catalysed by glycine cleavage system T protein (aminomethyltransferase): MYCTH_2313750.
- 5,10-Methylenetetrahydrofolate => 5-Methyltetrahydrofolate. 5-Methyltetrahydrofolate + NADP+ <=> 5,10-Methylenetetrahydrofolate + NADPH + H+ (R01224, EC 1.5.1.53). Catalysed by methylenetetrahydrofolate reductase (NADPH): MYCTH_2314160, MYCTH_2300974.
- 5,10-Methylenetetrahydrofolate <=> Dihydrofolate. dUMP + 5,10-Methylenetetrahydrofolate <=> Dihydrofolate + dTMP (R02101, EC 2.1.1.45). Catalysed by thymidylate synthase: MYCTH_2308073.
- Dihydrofolate <=> Tetrahydrofolate. Tetrahydrofolate + NAD+ <=> Dihydrofolate + NADH + H+ (R00936, EC 1.5.1.3). Catalysed by dihydrofolate reductase: MYCTH_2303933.
- Dihydrofolate <=> Tetrahydrofolate. Tetrahydrofolate + NADP+ <=> Dihydrofolate + NADPH + H+ (R00939, EC 1.5.1.3). Catalysed by dihydrofolate reductase: MYCTH_2303933.
- 5,10-Methenyltetrahydrofolate => Folinic acid. Folinic acid <=> 5,10-Methenyltetrahydrofolate + H2O (R02300, EC 2.1.2.10). Catalysed by glycine cleavage system T protein (aminomethyltransferase): MYCTH_2313750.
- Folinic acid => 5,10-Methenyltetrahydrofolate. ATP + Folinic acid + H+ <=> ADP + Orthophosphate + 5,10-Methenyltetrahydrofolate (R02301, EC 6.3.3.2). Catalysed by 5-formyltetrahydrofolate cyclo-ligase: MYCTH_2310064.
- 5,10-Methenyltetrahydrofolate => Tetrahydrofolate. 5'-Phosphoribosylglycinamide + 5,10-Methenyltetrahydrofolate + H2O <=> 5'-Phosphoribosyl-N-formylglycinamide + Tetrahydrofolate (R04326, EC 2.1.2.2). Catalysed by phosphoribosylglycinamide formyltransferase: MYCTH_2078128.
- 10-Formyltetrahydrofolate => Tetrahydrofolate. 10-Formyltetrahydrofolate + H2O <=> Formate + Tetrahydrofolate (R00944, EC 3.5.1.10). Catalysed by formyltetrahydrofolate deformylase: MYCTH_2311243.
- 10-Formyltetrahydrofolate => Tetrahydrofolate. L-Methionyl-tRNA + 10-Formyltetrahydrofolate <=> Tetrahydrofolate + N-Formylmethionyl-tRNA (R03940, EC 2.1.2.9). Catalysed by methionyl-tRNA formyltransferase: MYCTH_2302726.
- 10-Formyltetrahydrofolate <=> Tetrahydrofolate. 10-Formyltetrahydrofolate + 5'-Phosphoribosylglycinamide <=> Tetrahydrofolate + 5'-Phosphoribosyl-N-formylglycinamide (R04325, EC 2.1.2.2). Catalysed by phosphoribosylglycinamide formyltransferase: MYCTH_2078128.
- 10-Formyltetrahydrofolate <=> Tetrahydrofolate. 10-Formyltetrahydrofolate + 1-(5'-Phosphoribosyl)-5-amino-4-imidazolecarboxamide <=> Tetrahydrofolate + 1-(5'-Phosphoribosyl)-5-formamido-4-imidazolecarboxamide (R04560, EC 2.1.2.3). Catalysed by phosphoribosylaminoimidazolecarboxamide formyltransferase / IMP cyclohydrolase: MYCTH_2141429.
- Folate => Tetrahydrofolate. Tetrahydrofolate + 2 NAD+ <=> Folate + 2 NADH + 2 H+ (R00937, EC 1.5.1.3). Catalysed by dihydrofolate reductase: MYCTH_2303933.
- Folate => Tetrahydrofolate. Tetrahydrofolate + 2 NADP+ <=> Folate + 2 NADPH + 2 H+ (R00940, EC 1.5.1.3). Catalysed by dihydrofolate reductase: MYCTH_2303933.
- Folate <=> Dihydrofolate. Dihydrofolate + NAD+ <=> Folate + NADH + H+ (R02235, EC 1.5.1.3). Catalysed by dihydrofolate reductase: MYCTH_2303933.
- Folate <=> Dihydrofolate. Dihydrofolate + NADP+ <=> Folate + NADPH + H+ (R02236, EC 1.5.1.3). Catalysed by dihydrofolate reductase: MYCTH_2303933.

Modules complete in this genome:
- Methionine degradation (M00035)
- C1-unit interconversion, eukaryotes (M00141)
- Cysteine biosynthesis, homocysteine + serine => cysteine (M00338)
- Glycine cleavage system (M00621)
